Pyruvate metabolism in Lactobacillus sharpeae JCM 1186 DSM 20505
Subsystem of EMBL GEMs Lactobacillus sharpeae JCM 1186 DSM 20505, a genome-scale metabolic model of Lactobacillus sharpeae JCM 1186 DSM 20505. It holds 7 reactions and 5 genes.
The model file names no subsystems; reactions are grouped by the subsystem or pathway that their identifiers have in BiGG, VMH, KEGG or MetaCyc, so a group may be only a fragment of its pathway.

- Acetaldehyde + CoA + NAD+ ⇌ Acetyl-CoA + H+ + NADH in the cytosol. Acetaldehyde dehydrogenase (acetylating) (EC 1.2.1.10), encoded by WP_056975928.1.
- Acetyl-CoA + Phosphate ⇌ Acetyl phosphate + CoA in the cytosol. Phosphotransacetylase (EC 2.3.1.8), encoded by WP_056976060.1.
- Acetate + ATP ⇌ Acetyl phosphate + ADP in the cytosol. Acetate kinase (EC 2.7.2.15), encoded by WP_054677246.1.
- Acetol + H+ + NADPH → (S)-Propane-1,2-diol + NADP+ in the cytosol. Aldose reductase (acetol), no gene assigned.
- D-Lactate + NAD+ ⇌ H+ + NADH + Pyruvate in the cytosol. D-lactate dehydrogenase (EC 1.1.1.28), encoded by WP_056975734.1.
- H+ + H2O + 1.5 O2 + Phosphate + Pyruvate → Acetyl phosphate + CO2 + 2 Hydrogen peroxide in the cytosol. Pyruvate Oxidase (2), encoded by WP_056976124.1.
- H+ [cytosol] + 2 Sodium [cytosol] + Oxaloacetate [cytosol] → CO2 [cytosol] + Pyruvate [cytosol] + 2 Sodium [periplasm]. Oxaloacetate decarboxylase sodium pump, no gene assigned.